# Multi-process regulation > TOR (Target Of Rapamycin) signalling > TORC complex > regulatory component RAPTOR

Organism: Amborella trichopoda
Source: MapMan bin assignment (PLAZA 5.0)

Genes assigned to this bin (1):
- ATR0681G310

Identifier: 27.10.1.2
Parent bin: Multi-process regulation > TOR (Target Of Rapamycin) signalling > TORC complex
